Organism: Perkinsus olseni. Proteins placed by automatic annotation (unreviewed entries).

Sub-pathway: selenocysteinyl-tRNA(Sec) from L-seryl-tRNA(Sec) (archaeal/eukaryal route)
Step 2 of 2: O-phospho-L-seryl-tRNA(Sec):L-selenocysteinyl-tRNA synthase (EC 2.9.1.2). Genes: FOZ63_013512 (A0A7J6SM55), FOZ63_028984 (A0A7J6SQX5), FOZ63_015498 (A0A7J6SXC5)
  O-phospho-L-seryl-tRNA(Sec) + selenophosphate + H2O = L-selenocysteinyl-tRNA(Sec) + 2 phosphate [RHEA:25041]

Pathway: selenocysteinyl-tRNA(Sec) biosynthesis (aminoacyl-trna biosynthesis) in Perkinsus olseni.
